Methane metabolism in Microvirga massiliensis JC119
Subsystem of AGORA2 Microvirga massiliensis JC119, a genome-scale metabolic model of Microvirga massiliensis JC119, version 2.01. It holds 4 reactions and 6 genes.
Reactions are grouped by the subsystem they have in other AGORA2 strains.

1. 5-formyltransferase (5FMFURT), EC 2.3.1.101
   Formylmethanofuran + 5,6,7,8-tetrahydromethanopterin + proton ⇌ N(5)-formyl-5,6,7,8-tetrahydromethanopterin + Methanofuran  (cytoplasm)
   Genes: BN1233_RS21820

2. 5,10-Methenyltetrahydromethanopterin 10-hydrolase (decyclizing) (MTTH4MPTH), EC 3.5.4.27
   Water + 5,10-Methenyl-5,6,7,8-tetrahydromethanopterin ⇌ N(5)-formyl-5,6,7,8-tetrahydromethanopterin + proton  (cytoplasm)
   Genes: BN1233_RS21850

3. Formylmethanofuran:(NAD) oxidoreductase (FMFUROr), EC 1.2.99.5
   Formylmethanofuran + Water + Nicotinamide adenine dinucleotide ⇌ Carbon dioxide + Methanofuran + Nicotinamide adenine dinucleotide - reduced  (cytoplasm)
   Genes: BN1233_RS21815 and BN1233_RS21830 and unknown gene and BN1233_RS21825

4. 5,10-Methylenetetrahydromethanopterin:coenzyme-F420 oxidoreductase (MCOX), EC 1.5.98.1
   Coenzyme F420 + proton + 5,10-Methylenetetrahydromethanopterin ⇌ Reduced coenzyme F420 + 5,10-Methenyl-5,6,7,8-tetrahydromethanopterin  (cytoplasm)
   Genes: BN1233_RS21840